MapMan bin: Polyamine metabolism > cadaverine biosynthesis
Species: Chara braunii
Database: MapMan bin assignment (PLAZA 5.0)
Identifier: 8.3
Parent bin: Polyamine metabolism
Child terms with annotated genes: Polyamine metabolism > cadaverine biosynthesis > lysine decarboxylase (1)

Polyamine metabolism > cadaverine biosynthesis > lysine decarboxylase (1):
CBR_g2798
